Organism: Malus domestica
Source: MapMan bin assignment (PLAZA 5.0)

Genes assigned to this bin (2):
- MD07G1018400
- MD02G1306200

MapMan bin: Polyamine metabolism > polyamine degradation > FAD-dependent polyamine oxidase activities > cytosolic polyamine oxidase (PAO1)
Identifier: 8.5.2.1
Parent bin: Polyamine metabolism > polyamine degradation > FAD-dependent polyamine oxidase activities
